Malonyl-CoA biosynthesis in Aeromonas diversa CDC 2478-85

Class: Lipid metabolism. Proteins placed by automatic annotation (unreviewed entries).

Sub-pathway: malonyl-CoA from acetyl-CoA
Step 1 of 1: biotin carboxylase (EC 6.3.4.14). Genes: G114_06952 (N9VM55)
  N(6)-biotinyl-L-lysyl-[protein] + hydrogencarbonate + ATP = N(6)-carboxybiotinyl-L-lysyl-[protein] + ADP + phosphate + H(+) [RHEA:13501]
Step 1 of 1: acetyl-CoA carboxytransferase (EC 2.1.3.15). Genes: accD (G114_11655, N9U068), accA (G114_07660, N9VMD5)
  N(6)-carboxybiotinyl-L-lysyl-[protein] + acetyl-CoA = N(6)-biotinyl-L-lysyl-[protein] + malonyl-CoA [RHEA:54728]
